A KEGG organism pathway
Organism: Cellulomonas fimi (Prokaryotes > Bacteria > Actinomycetota > Cellulomonas)
The steps and any description are KEGG's general ones. This genome's genes are matched to them by orthology.

[Reactions]
5-Oxopentanoate <=> Glutarate. 5-Oxopentanoate + NAD+ + H2O <=> Glutarate + NADH + H+ (R02401, EC 1.2.1.20). Catalysed by succinate-semialdehyde dehydrogenase / glutarate-semialdehyde dehydrogenase: Celf_1084, Celf_1548.
Glutaryl-CoA => Crotonoyl-CoA. Glutaryl-CoA + Electron-transferring flavoprotein <=> Crotonoyl-CoA + Reduced electron-transferring flavoprotein + CO2 (R02488, EC 1.3.8.6). Catalysed by glutaryl-CoA dehydrogenase: Celf_2630.
Acetoacetyl-CoA => Acetyl-CoA. 2 Acetyl-CoA <=> CoA + Acetoacetyl-CoA (R00238, EC 2.3.1.9). Catalysed by acetyl-CoA C-acetyltransferase: Celf_2566, Celf_2629, Celf_3001, Celf_3194.
Enzyme N6-(dihydrolipoyl)lysine => Enzyme N6-(lipoyl)lysine. Enzyme N6-(dihydrolipoyl)lysine + NAD+ <=> Enzyme N6-(lipoyl)lysine + NADH + H+ (R07618, EC 1.8.1.4). Catalysed by dihydrolipoyl dehydrogenase: Celf_2210.

The pathway described above: Lysine degradation - Cellulomonas fimi
KEGG pathway cfi00310
Class: Metabolism > Amino acid metabolism
